Organism: Streptomyces coelicoflavus. Proteins placed by automatic annotation (unreviewed entries).

Sub-pathway: 4-amino-2-methyl-5-diphosphomethylpyrimidine from 5-amino-1-(5-phospho-D-ribosyl)imidazole
Step 2 of 3: hydroxymethylpyrimidine kinase (EC 2.7.1.49); phosphooxymethylpyrimidine kinase (EC 2.7.4.7). Genes: thiD (G3I46_20135, A0A6N9URC4)
  4-amino-5-hydroxymethyl-2-methylpyrimidine + ATP = 4-amino-2-methyl-5-(phosphooxymethyl)pyrimidine + ADP + H(+) [RHEA:23096]
  4-amino-2-methyl-5-(phosphooxymethyl)pyrimidine + ATP = 4-amino-2-methyl-5-(diphosphooxymethyl)pyrimidine + ADP [RHEA:19893]

Sub-pathway: thiamine phosphate from 4-amino-2-methyl-5-diphosphomethylpyrimidine and 4-methyl-5-(2-phosphoethyl)-thiazole
Step 1 of 1: thiamine phosphate synthase (EC 2.5.1.3). Genes: thiE (G3I46_22860, A0A6N9US71)
  4-methyl-5-(2-phosphooxyethyl)-thiazole + 4-amino-2-methyl-5-(diphosphooxymethyl)pyrimidine + H(+) = thiamine phosphate + diphosphate [RHEA:22328]
  2-(2-carboxy-4-methylthiazol-5-yl)ethyl phosphate + 4-amino-2-methyl-5-(diphosphooxymethyl)pyrimidine + 2 H(+) = thiamine phosphate + CO2 + diphosphate [RHEA:47848]
  2-[(2R,5Z)-2-carboxy-4-methylthiazol-5(2H)-ylidene]ethyl phosphate + 4-amino-2-methyl-5-(diphosphooxymethyl)pyrimidine + 2 H(+) = thiamine phosphate + CO2 + diphosphate [RHEA:47844]

Sub-pathway: thiamine diphosphate from thiamine phosphate
Step 1 of 1: thiamine-phosphate kinase (EC 2.7.4.16). Genes: thiL (G3I46_20140, A0A6N9ULQ1)
  thiamine phosphate + ATP = thiamine diphosphate + ADP [RHEA:15913]

Not placed at a step:
Member: phosphomethylpyrimidine synthase (EC 4.1.99.17). Genes: thiC (G3I46_20895, A0A6N9UMY5)
  5-amino-1-(5-phospho-beta-D-ribosyl)imidazole + S-adenosyl-L-methionine = 4-amino-2-methyl-5-(phosphooxymethyl)pyrimidine + CO + 5'-deoxyadenosine + formate + L-methionine + 3 H(+) [RHEA:24840]
Member: thiazole synthase (EC 2.8.1.10). Genes: thiG (G3I46_39210, A0A6N9UXV0)
  [ThiS sulfur-carrier protein]-C-terminal-Gly-aminoethanethioate + 2-iminoacetate + 1-deoxy-D-xylulose 5-phosphate = [ThiS sulfur-carrier protein]-C-terminal Gly-Gly + 2-[(2R,5Z)-2-carboxy-4-methylthiazol-5(2H)-ylidene]ethyl phosphate + 2 H2O + H(+) [RHEA:26297]

Pathway: thiamine diphosphate biosynthesis (cofactor biosynthesis) in Streptomyces coelicoflavus.
